Organism: Ananas comosus
Source: MapMan bin assignment (PLAZA 5.0)

Molybdenum cofactor biosynthesis (8):
- Aco008369
- Aco010835
- Aco015685
- Aco018465
- Aco022647
- LOC109710414 (molybdopterin biosynthesis protein CNX1)
- LOC109711317 (molybdopterin synthase catalytic subunit)
- LOC109725681 (molybdopterin synthase sulfur carrier subunit-like)

FMN/FAD biosynthesis (15):
- Aco008252
- Aco013504
- Aco018379
- Aco019822
- Aco029127
- LOC109703607 (sugar phosphatase YfbT)
- LOC109703663 (nudix hydrolase 23, chloroplastic-like)
- LOC109704280 (probable bifunctional riboflavin biosynthesis protein RIBA 1, chloroplastic)
- LOC109713440 (riboflavin biosynthesis protein PYRD, chloroplastic)
- LOC109714277 (bifunctional riboflavin kinase/FMN phosphatase)
- LOC109716904 (bifunctional riboflavin kinase/FMN phosphatase-like)
- LOC109719083 (riboflavin synthase)
- LOC109723613 (uncharacterized LOC109723613)
- LOC109725833 (probable bifunctional riboflavin biosynthesis protein RIBA 1, chloroplastic)
- LOC109726121 (6,7-dimethyl-8-ribityllumazine synthase, chloroplastic)

Iron-sulfur cluster assembly machinery (48):
Aco001749, Aco002201, Aco003821, Aco005939, Aco005987, Aco006053, Aco007053, Aco009108, Aco009250, Aco010646, Aco011166, Aco012762, Aco012783, Aco013774, Aco014374, Aco017060, Aco017293, Aco019777, Aco021044, Aco022753, Aco023993, Aco023994, Aco026086, Aco028480, Aco030323,
Aco031458, LOC109707038, LOC109707549, LOC109707691, LOC109710466, LOC109712840, LOC109713862, LOC109713973, LOC109714878, LOC109714917, LOC109716010, LOC109718875, LOC109719040, LOC109719564, LOC109720238, LOC109723060, LOC109723079, LOC109723294, LOC109724728, LOC109724869, LOC109725797, LOC109727629, LOC109727760

Tetrapyrrol biosynthesis (30):
Aco024410, LOC109725022, LOC109717827, LOC109725396, Aco007626, Aco007985, LOC109720043, Aco031190, LOC109714380, Aco006502, LOC109720258, Aco002365, Aco001626, LOC109728640, Aco024246, LOC109710595, Aco030133, LOC109718358, LOC109718877, Aco024254, LOC109706634, Aco025417, Aco007984, Aco023416, Aco009531,
Aco003532, LOC109720786, Aco006811, Aco010840, Aco010839

Chlorophyll (30):
- Aco000371
- Aco000936
- Aco001729
- Aco002886
- Aco003456
- Aco005164
- Aco006257
- Aco007246
- Aco010172
- Aco010623
- Aco011066
- Aco011349
- Aco014084
- Aco019375
- Aco020178
- Aco021742
- Aco028116
- Aco029832
- Aco030060
- LOC109712596 (protochlorophyllide reductase)
- LOC109713682 (pheophorbide a oxygenase, chloroplastic)
- LOC109714281 (protochlorophyllide reductase-like)
- LOC109715532 (uncharacterized LOC109715532)
- LOC109718365 (probable chlorophyll(ide) b reductase NYC1, chloroplastic)
- LOC109720551 (chlorophyll synthase, chloroplastic)
- LOC109720874 (chlorophyllase-2, chloroplastic)
- LOC109723449 (chlorophyllide a oxygenase, chloroplastic)
- LOC109723924 (uncharacterized LOC109723924)
- LOC109724479 (divinyl chlorophyllide a 8-vinyl-reductase, chloroplastic)
- LOC109728923 (protein STAY-GREEN, chloroplastic-like)

Phylloquinone biosynthesis (9):
- Aco004066
- LOC109709214 (1,4-dihydroxy-2-naphthoyl-CoA thioesterase 1)
- Aco006849
- Aco012801
- LOC109718263 (2-succinylbenzoate--CoA ligase, chloroplastic/peroxisomal)
- LOC109717269 (1,4-dihydroxy-2-naphthoyl-CoA synthase, peroxisomal)
- Aco000917
- Aco019810
- Aco005596

Lipoic acid biosynthesis (3):
- Aco030422
- LOC109708375 (putative lipoyltransferase-like protein, chloroplastic)
- LOC109724033 (octanoyltransferase)

Thiamine pyrophosphate biosynthesis (8):
Aco006921, Aco010164, Aco019507, LOC109708920, LOC109712581, LOC109713476, LOC109718064, LOC109722865

S-adenosyl methionine (SAM) cycle (6):
LOC109726556, LOC109709474, Aco022207, Aco007333, LOC109719343, Aco023517

A biosynthesis (11):
Aco002843, Aco006966, Aco010748, Aco016403, Aco030427, LOC109711683, LOC109715889, LOC109716030, LOC109718245, LOC109720481, LOC109727311

Tetrahydrofolate (23):
- Aco003195
- Aco020571
- Aco002297
- Aco012827
- Aco011443
- LOC109709501 (folylpolyglutamate synthase-like)
- LOC109718544 (bifunctional protein FolD 1, mitochondrial-like)
- Aco021765
- Aco020278
- LOC109727677 (bifunctional protein FolD 4, chloroplastic-like)
- Aco010714
- Aco004418
- LOC109716861 (D-amino-acid transaminase, chloroplastic-like)
- Aco020399
- Aco002625
- Aco000657
- Aco020092
- Aco002379
- LOC109706470 (formyltetrahydrofolate deformylase 2, mitochondrial-like)
- LOC109711089 (GTP cyclohydrolase 1)
- LOC109722334 (gamma-glutamyl hydrolase 2-like)
- Aco012780
- Aco000584

Biotin biosynthesis (3):
Aco011689, LOC109711007, Aco008399

Pyridoxalphosphate biosynthesis (3):
- Aco024999
- LOC109718926 (probable pyridoxal 5'-phosphate synthase subunit PDX1)
- LOC109721123 (probable pyridoxal 5'-phosphate synthase subunit PDX1.1)

Prenylquinone biosynthesis (12):
Aco003983 Aco011243 Aco026577 LOC109713232 LOC109714869 LOC109717263 LOC109720647 LOC109720819 LOC109724924 LOC109726009 LOC109727454 LOC109728892

NAD/NADP biosynthesis (15):
- Aco003286
- Aco005597
- Aco006301
- Aco007871
- Aco009322
- Aco011407
- Aco018221
- LOC109703661 (nicotinate-nucleotide pyrophosphorylase [carboxylating], chloroplastic)
- LOC109714310 (nicotinamidase 2-like)
- LOC109722860 (glutamine-dependent NAD(+) synthetase)
- LOC109723294 (quinolinate synthase, chloroplastic-like)
- LOC109725891 (nicotinate phosphoribosyltransferase 2-like)
- LOC109726163 (nicotinamidase 1-like)
- LOC109728030 (L-aspartate oxidase, chloroplastic)
- LOC109729027 (nicotinamide/nicotinic acid mononucleotide adenylyltransferase)

MapMan bin: Coenzyme metabolism
Identifier: 7
Child terms with annotated genes: Coenzyme metabolism > molybdenum cofactor biosynthesis (8); Coenzyme metabolism > FMN/FAD biosynthesis (15); Coenzyme metabolism > iron-sulfur cluster assembly machinery (48); Coenzyme metabolism > tetrapyrrol biosynthesis (30); Coenzyme metabolism > chlorophyll metabolism (30); Coenzyme metabolism > phylloquinone biosynthesis (9); Coenzyme metabolism > lipoic acid biosynthesis (3); Coenzyme metabolism > thiamine pyrophosphate biosynthesis (8); Coenzyme metabolism > S-adenosyl methionine (SAM) cycle (6); Coenzyme metabolism > coenzyme A biosynthesis (11); Coenzyme metabolism > tetrahydrofolate metabolism (23); Coenzyme metabolism > biotin biosynthesis (3); Coenzyme metabolism > pyridoxalphosphate biosynthesis (3); Coenzyme metabolism > prenylquinone biosynthesis (12); Coenzyme metabolism > NAD/NADP biosynthesis (15)
